5-phospho-alpha-D-ribose 1-diphosphate biosynthesis in Peribacillus loiseleuriae

Class: Metabolic intermediate biosynthesis. Proteins placed by automatic annotation (unreviewed entries).

Sub-pathway: 5-phospho-alpha-D-ribose 1-diphosphate from D-ribose 5-phosphate (route I)
Step 1 of 1: ribose-phosphate diphosphokinase (EC 2.7.6.1). Genes: prs (AC625_00205, A0A0K9GNE3)
  D-ribose 5-phosphate + ATP = 5-phospho-alpha-D-ribose 1-diphosphate + AMP + H(+) [RHEA:15609]

Not placed at a step:
Member: phosphopentomutase (EC 5.4.2.7). Genes: deoB (AC625_15045, A0A0K9GVK7)
  2-deoxy-alpha-D-ribose 1-phosphate = 2-deoxy-D-ribose 5-phosphate [RHEA:27658]
  alpha-D-ribose 1-phosphate = D-ribose 5-phosphate [RHEA:18793]
